Cobalamine/B12 biosynthesis in Nostoc PCC 7120 FACHB-418

Genome GCF_000009705.1 (Cyanobacteriota); 19 of 24 orthologous groups present.

- CysG, Uroporphyrinogen-III C-methyltransferase (COG0007; EC 2.1.1.107): PCC7120DELTA_RS04525 (WP_010994696.1, 260 aa), PCC7120DELTA_RS18975 (WP_010997600.1, 517 aa)
  uroporphyrinogen III + 2 S-adenosyl-L-methionine = precorrin-2 + 2 S-adenosyl-L-homocysteine + H(+)
- CobF, Precorrin-2 methylase (COG2243; EC 2.1.1.130): PCC7120DELTA_RS04205 (WP_010994631.1, 234 aa)
  precorrin-2 + S-adenosyl-L-methionine = precorrin-3A + S-adenosyl-L-homocysteine + H(+)
- CobJ, Precorrin-3B methylase (COG1010; EC 2.1.1.131): PCC7120DELTA_RS04195 (WP_010994629.1, 574 aa)
  precorrin-3B + S-adenosyl-L-methionine = precorrin-4 + S-adenosyl-L-homocysteine + 3 H(+)
- CobM, Precorrin-4 methylase (COG2875; EC 2.1.1.133;EC 2.1.1.271): PCC7120DELTA_RS25115 (WP_010998829.1, 261 aa)
  precorrin-4 + S-adenosyl-L-methionine = precorrin-5 + S-adenosyl-L-homocysteine; Co-precorrin-4 + S-adenosyl-L-methionine = Co-precorrin-5A + S-adenosyl-L-homocysteine + H(+)
- CobK, Precorrin-6x reductase (COG2099; EC 1.3.1.54): PCC7120DELTA_RS10690 (WP_010995948.1, 245 aa)
  precorrin-6B + NADP(+) = precorrin-6A + NADPH + 2 H(+)
- CobL, Precorrin-6B methylase 1 (COG2241; EC 2.1.1.132): PCC7120DELTA_RS20325 (WP_010997865.1, 403 aa)
  precorrin-6B + 2 S-adenosyl-L-methionine = precorrin-8X + 2 S-adenosyl-L-homocysteine + CO2 + 3 H(+)
- CobL, Precorrin-6B methylase 2 (COG2242; EC 2.1.1.132): PCC7120DELTA_RS20325 (WP_010997865.1, 403 aa), PCC7120DELTA_RS21085 (WP_010998017.1, 200 aa)
  precorrin-6B + 2 S-adenosyl-L-methionine = precorrin-8X + 2 S-adenosyl-L-homocysteine + CO2 + 3 H(+)
- CobH, Precorrin-8X methylmutase CbiC/CobH (COG2082; EC 5.4.99.61): PCC7120DELTA_RS14545 (WP_010996700.1, 206 aa), PCC7120DELTA_RS17560 (WP_010997313.1, 368 aa), PCC7120DELTA_RS33450 (WP_044522708.1, 208 aa)
  precorrin-8X + 3 H(+) = hydrogenobyrinate
- CobB, Cobyrinic acid a,c-diamide synthase (COG1797; EC 6.3.5.9;EC6.3.5.11): PCC7120DELTA_RS21380 (WP_010998075.1, 514 aa)
  hydrogenobyrinate + 2 L-glutamine + 2 ATP + 2 H2O = hydrogenobyrinate a,c-diamide + 2 L-glutamate + 2 ADP + 2 phosphate + 2 H(+); cob(II)yrinate + 2 L-glutamine + 2 ATP + 2 H2O = cob(II)yrinate a,c diamide + 2 L-glutamate + 2 ADP + 2 phosphate + 2 H(+)
- CobN, Cobalamin biosynthesis protein CobN, Mg-chelatase (COG1429; EC 6.6.1.2): PCC7120DELTA_RS10240 (WP_010995858.1, 1302 aa), PCC7120DELTA_RS23505 (WP_010998502.1, 1328 aa), PCC7120DELTA_RS25280 (WP_010998864.1, 1228 aa)
  hydrogenobyrinate a,c-diamide + Co(2+) + ATP + H2O = cob(II)yrinate a,c diamide + ADP + phosphate + 5 H(+)
- BtuR, ATP:corrinoid adenosyltransferase (COG2109; EC 2.5.1.17): PCC7120DELTA_RS02310 (WP_010994244.1, 178 aa), PCC7120DELTA_RS13775 (WP_010996547.1, 378 aa), PCC7120DELTA_RS20725 (WP_044521937.1, 227 aa)
  (1) 2 cob(II)alamin + reduced [electron-transfer flavoprotein] + 2 ATP = 2 adenosylcob(III)alamin + 2 triphosphate + oxidized [electron-transfer flavoprotein] + 3 H(+). (2) 2 cob(II)yrinate a,c diamide + reduced [electron-transfer flavoprotein] + 2 ATP = 2 adenosylcob(III)yrinate a,c-diamide + 2 triphosphate + oxidized [electron-transfer flavoprotein] + 3 H(+)
- CobQ, Cobyric acid synthase (COG1492; EC 6.3.5.10): PCC7120DELTA_RS13715 (WP_044521345.1, 491 aa)
  adenosylcob(III)yrinate a,c-diamide + 4 L-glutamine + 4 ATP + 4 H2O = adenosylcob(III)yrate + 4 L-glutamate + 4 ADP + 4 phosphate + 4 H(+)
- CbiB, Cobalamin biosynthesis protein CobD/CbiB (COG1270; EC 6.3.1.10): PCC7120DELTA_RS12225 (WP_010996240.1, 320 aa)
  (1) (R)-1-aminopropan-2-yl phosphate + adenosylcob(III)yrate + ATP = adenosylcob(III)inamide phosphate + ADP + phosphate + H(+). (2) (R)-1-aminopropan-2-ol + adenosylcob(III)yrate + ATP = adenosylcob(III)inamide + ADP + phosphate + H(+)
- CobU, Adenosyl cobinamide kinase/adenosyl cobinamide phosphate guanylyltransferase (COG2087; EC 2.7.7.62;EC 2.7.1.156): PCC7120DELTA_RS17620 (WP_044521660.1, 184 aa)
  adenosylcob(III)inamide phosphate + GTP + H(+) = adenosylcob(III)inamide-GDP + diphosphate; (1) adenosylcob(III)inamide + GTP = adenosylcob(III)inamide phosphate + GDP + H(+). (2) adenosylcob(III)inamide + ATP = adenosylcob(III)inamide phosphate + ADP + H(+)
- CobS, Cobalamin synthase CobS (adenosylcobinamide-GDP ribazoletransferase) (COG0368; EC 2.7.8.26): PCC7120DELTA_RS03820 (WP_010994555.1, 252 aa)
  (1) alpha-ribazole + adenosylcob(III)inamide-GDP = adenosylcob(III)alamin + GMP + H(+). (2) alpha-ribazole 5'-phosphate + adenosylcob(III)inamide-GDP = adenosylcob(III)alamin 5'-phosphate + GMP + H(+)
- SirB, Sirohydrochlorin ferrochelatase (COG2138; EC 4.99.1.3): PCC7120DELTA_RS04520 (WP_044520663.1, 237 aa)
  (1) Co-sirohydrochlorin + 2 H(+) = sirohydrochlorin + Co(2+). (2) Co-precorrin-2 + 3 H(+) = precorrin-2 + Co(2+)
- CbiG, Cobalt-precorrin 5A hydrolase (COG2073; EC 3.7.1.12): PCC7120DELTA_RS04195 (WP_010994629.1, 574 aa), PCC7120DELTA_RS15515 (WP_010996900.1, 149 aa)
  Co-precorrin-5A + H2O = Co-precorrin-5B + acetaldehyde + H(+)
- CbiD, Cobalt-precorrin-5B methyltransferase (COG1903; EC 2.1.1.195): PCC7120DELTA_RS15990 (WP_010996998.1, 370 aa)
  Co-precorrin-5B + S-adenosyl-L-methionine = Co-precorrin-6A + S-adenosyl-L-homocysteine
- CobT, NaMN:DMB phosphoribosyltransferase (COG2038; EC 2.4.2.21): PCC7120DELTA_RS03440 (WP_010994474.1, 384 aa)
  5,6-dimethylbenzimidazole + nicotinate beta-D-ribonucleotide = alpha-ribazole 5'-phosphate + nicotinate + H(+)
Not found in this genome: CobT2 (COG4547), PduO (COG2096), CobY (COG2266), CbiK (COG4822), CbiZ (COG1865)
